# Cadherin signaling - Otolemur garnettii (small-eared galago)
KEGG pathway oga04519
Organism: Otolemur garnettii (small-eared galago) (Eukaryotes > Animals > Mammals > Primates)
Projected from a reference pathway through KEGG orthologs, so not all of it need apply to this organism.

## Interactions and regulation (reference wiring, genes placed by orthology)
Key: -> activation, -| inhibition, => induced expression, =| repressed expression, --- binding, -+- dissociation, ..> indirect effect, -/- lost interaction, ... state change.
the complex of WASF1 + ABI2 + BRK1 + NCKAP1L/NCKAP1 + CYFIP2/CYFIP1 -> ARPC5L group (ARPC5L, ARPC5, ARPC3, ARPC1B, ARPC1A, ACTR3B, ACTR2, ARPC2, 100948324 [ACTR3])
ARPC5L group -> ACTG1/ACTB/100966429 [ACTB_G1]
WNT16 group (WNT16, WNT4, WNT1, WNT2, WNT2B, WNT3, WNT3A, WNT5B, WNT5A, WNT6, WNT7B, WNT7A, WNT8B, WNT8A, WNT10B, WNT10A, WNT11, WNT9B, WNT9A) -> the complex of LRP6 + FZD10 group (FZD10, FZD9, FZD2, FZD8, FZD5, FZD3, FZD1, FZD7, FZD4, FZD6)
the complex of LRP6 + FZD10 group -> DVL3/DVL2/DVL1
DVL3/DVL2/DVL1 -| the complex of GSK3B + AXIN1/AXIN2 + APC/APC2
CDH2 group (CDH2, CDH3, CDH4, CDH5, CDH7, CDH10, CDH11, CDH12, CDH13, CDH15, CDH16, CDH17, CDH18, CDH20, CDH19, CDH26, CDH22, 100958318 [CDH1]) -+- CTNND1/CTNND2; CTNNB1
CTNND1/CTNND2 -> VAV1/VAV2/VAV3
CTNND1/CTNND2 -| RHOA
VAV1/VAV2/VAV3 -> CDC42/100947706 [CDC42]; RAC1/RAC2/RAC3
RHOA -> ROCK1/ROCK2
ROCK1/ROCK2 -> CHUK/IKBKB/IKBKG (indirect effect)
CHUK/IKBKB/IKBKG phosphorylates NFKBIA
NFKBIA -+- the complex of NFKB1 + RELA
CTNNB1 -> CTNNB1 (indirect effect)
CTNNB1 -+- CTNNA1/CTNNA2/CTNNA3
CTNNB1 -> the complex of LEF1 group (LEF1, TCF7, TCF7L2, TCF7L1) + CREBBP/EP300
CTNNA1/CTNNA2/CTNNA3 -| CHUK/IKBKB/IKBKG
GSK3B -| CTNNB1 (phosphorylation)
the complex of 100945724 [PCDHB] group (100945724 [PCDHB], 100946037 [PCDHB], 100956225 [PCDHB], 105887266 [PCDHB]) + 100943920 [PCDHGC] -| PTK2B; PTK2
PTK2B -| RAC1/RAC2/RAC3
PTK2B -| GSK3B (phosphorylation)
RAC1/RAC2/RAC3 -> WASF1
100943920 [PCDHGC] -> AXIN1/AXIN2 (indirect effect)
AXIN1/AXIN2 -> the complex of GSK3B + APC/APC2 + CSNK1A1L group (CSNK1A1L, CSNK1A1, 100961078 [CSNK1A], 100963051 [CSNK1A], 100964686 [CSNK1A])
100943920 [PCDHGC] -| CTNNB1
PPP1R1B -| PPP1CA/PPP1CB/100945379 [PPP1C]
CDH2 group --- CTNNB1; JUP; CTNND1/CTNND2
CDH2 group -> EGFR/ERBB2; FGFR1; MET; FLT4/KDR; IGF1R; PDGFRA/PDGFRB
CTNND1/CTNND2 -> ARHGAP35
ARHGAP35 -| RHOA
JUP --- CTNNA1/CTNNA2/CTNNA3
CTNNA1/CTNNA2/CTNNA3 --- WTIP/LIMD1/AJUBA; ACTG1/ACTB/100966429 [ACTB_G1]; FMN1 group (FMN1, AFDN, LIMA1, TJP1, VCL, ACTN1, ACTN4)
CTNNA1/CTNNA2/CTNNA3 -> the complex of WWC1 + NF2
WTIP/LIMD1/AJUBA -> the complex of TEAD3 group (TEAD3, TEAD2, TEAD4, TEAD1) + YAP1/WWTR1/100950695 [YAP1] (indirect effect)
WTIP/LIMD1/AJUBA -| the complex of LATS1/LATS2 + MOB1B/MOB1A
the complex of LATS1/LATS2 + MOB1B/MOB1A -| the complex of TEAD3 group + YAP1/WWTR1/100950695 [YAP1] (phosphorylation)
FMN1 group --- ACTG1/ACTB/100966429 [ACTB_G1]
CTNNB1 --- CTNNA1/CTNNA2/CTNNA3
WWC1 -> the complex of LATS1/LATS2 + MOB1B/MOB1A
NF2 -> the complex of SAV1 + STK3
the complex of SAV1 + STK3 -> LATS1/LATS2 (phosphorylation)
PCDH1 group (PCDH1, PCDH11X, PCDH20, PCDH9, PCDH7) -| PPP1CA/PPP1CB/100945379 [PPP1C]; CTNNB1
PCDH12 group (PCDH12, PCDH8, PCDH17, PCDH10, PCDH18, PCDH19) -> the complex of GSK3B + APC/APC2 + CSNK1A1L group (indirect effect)
PCDH12 group -> TAOK1/TAOK3/TAOK2
PCDH12 group --- CDH2/CDH11
TAOK1/TAOK3/TAOK2 -> MAP2K3 (phosphorylation)
MAP2K3 -> MAPK14 group (MAPK14, MAPK13, MAPK11, MAPK12) (phosphorylation)
MAPK14 group -> the complex of CDH2 + PCDH12 group + TAOK1/TAOK3/TAOK2
EGFR/ERBB2 -> RRAS2 group (RRAS2, MRAS, HRAS, KRAS, NRAS, RRAS) (indirect effect)
RRAS2 group -> RAF1
RAF1 -> MAP2K1/MAP2K2 (phosphorylation)
MAP2K1/MAP2K2 -> MAPK1/MAPK3 (phosphorylation)
PCDH12 group --- CDH2; the complex of WASF1 + ABI2 + BRK1 + NCKAP1L/NCKAP1 + CYFIP2/CYFIP1
the complex of WASF1 + ABI2 + BRK1 + NCKAP1L/NCKAP1 + CYFIP2/CYFIP1 -> ARPC5L group
ACTG1/ACTB/100966429 [ACTB_G1] -> CDH2; GABRR3 group (GABRR3, GABRA5, GABRA2, GABRA4, GABRA1, GABRA6, GABRA3, GABRB3, GABRB1, GABRB2, GABRD, GABRE, GABRG3, GABRG1, GABRG2, GABRP, GABRQ, 100940751 [GABRR], 100958621 [GABRR]) (indirect effect)
PCDH12 group --- GABRR3 group
DSG1 --- ERBIN
ERBIN -| SHOC2
SHOC2 -> RRAS2 group
DSG3 --- PKP1
PKP1 -| the complex of YWHAQ group (YWHAQ, YWHAZ, YWHAB, YWHAE, YWHAG, YWHAH, 100945575 [YWHAB_Q_Z], 100953470 [YWHAB_Q_Z]) + YAP1/WWTR1/100950695 [YAP1]
PKP2 -> YAP1/WWTR1/100950695 [YAP1] (indirect effect)
PCDH15 --- the complex of LHFPL2 group (LHFPL2, LHFPL5, LHFPL3, LHFPL1, LHFPL4, LHFPL6) + TMIE + TMC2 group (TMC2, TMC8, TMC6, TMC3, TMC5, TMC7, TMC4, TMC1) + CIB2
USH1C/USH1G --- MYO1F group (MYO1F, MYO1A, MYO1D, MYO1B, MYO1C, MYO1G, MYO1E, MYO1H, MYO7A)
WNT16 group -> the complex of LRP6 + FZD10 group
the complex of LRP6 + FZD10 group -> CTNNB1 (indirect effect)
CTNNB1 -> the complex of LEF1 group + CREBBP/EP300
the complex of DSG4 group (DSG4, DSG1, DSG2, DSG3) + DSC1/100956979 [DSC2]/100950686 [DSC3] --- the complex of PKP3/PKP1/PKP2 + DSP + JUP
the complex of DSG4 group + DSC1/100956979 [DSC2]/100950686 [DSC3] -> GJA1; SCN3B group (SCN3B, SCN1B, SCN2B, SCN4B, SCN5A) (indirect effect)
the complex of PKP3/PKP1/PKP2 + DSP + JUP --- KRT23 group (KRT23, KRT35, KRT16, KRT40, KRT32, KRT39, KRT28, KRT27, KRT25, KRT18, KRT9, KRT13, KRT36, KRT20, KRT10, KRT26, KRT17, KRT19, KRT12, KRT15, KRT7, KRT84, KRT71, KRT73, KRT1, KRT79, KRT78, KRT8, KRT80, KRT75, KRT5, KRT72, KRT74, KRT77, KRT3, KRT82, KRT2, KRT4, DES, VIM, 100942556 [KRT1], 100959837 [KRT1], 100960142 [KRT1], 100960451 [KRT1], 100964538 [KRT1], 100964857 [KRT1], 100966107 [KRT1], 100966750 [KRT1], 105886652 [KRT1], 105886653 [KRT1], 105886662 [KRT1], 100948622 [KRT2], 100950523 [KRT2], 100957625 [KRT2], 100957943 [KRT2], 100958269 [KRT2], 100958589 [KRT2], 100958908 [KRT2], 105887385 [KRT2], 105887457 [KRT2])
JUP -| CTNNB1
DCHS1/DCHS2 --- FAT4
FAT4 --- AMOTL1/AMOTL2; the complex of MPDZ + PALS1; ATN1/RERE
CELSR3/CELSR2/CELSR1 --- the complex of CELSR3/CELSR2/CELSR1 + VANGL1/VANGL2
FAT1/FAT3/FAT2 --- ATN1/RERE; ABI2 group (ABI2, NCKAP1L, NCKAP1, CYFIP2, CYFIP1, BRK1, WASF1); EVL/ENAH/VASP
VANGL1/VANGL2 -> PRICKLE4 group (PRICKLE4, PRICKLE3, PRICKLE2, PRICKLE1)
WNT5B/WNT5A/WNT11 -> the complex of CELSR3/CELSR2/CELSR1 + FZD10 group
the complex of CELSR3/CELSR2/CELSR1 + FZD10 group -> DVL3/DVL2/DVL1
DVL3/DVL2/DVL1 -> DAAM2/DAAM1
DVL3/DVL2/DVL1 -> RAC1/RAC2/RAC3 (indirect effect)
DAAM2/DAAM1 -+- RHOA
RHOA -> MAPK9/MAPK10/MAPK8 (indirect effect)
RAC1/RAC2/RAC3 -> MAPK9/MAPK10/MAPK8 (indirect effect)

## Genes
WNT2 (100946400): protein Wnt-2 [K00182]
WNT2B (100960603): protein Wnt-2b [K00182]
WNT3 (100954489): proto-oncogene Wnt-3 [K00312]
WNT3A (100964130): protein Wnt-3a [K00312]
WNT4 (100950370): protein Wnt-4 [K00408]
WNT5B (100950006): protein Wnt-5b [K00444]
WNT5A (100962307): protein Wnt-5a isoform X1 [K00444]
WNT6 (100947622): protein Wnt-6 [K00445]
WNT7B (100943606): protein Wnt-7b [K00572]
WNT7A (100959243): protein Wnt-7a [K00572]
WNT8B (100947970): protein Wnt-8b [K00714]
WNT8A (100963978): protein Wnt-8a [K00714]
WNT9B (100954800): protein Wnt-9b [K01064]
WNT9A (100957093): protein Wnt-9a [K01064]
WNT10B (100943567): protein Wnt-10b [K01357]
WNT10A (100947304): protein Wnt-10a [K01357]
WNT11 (100954223): protein Wnt-11 [K01384]
WNT16 (100959119): protein Wnt-16 [K01558]
APC (100950293): adenomatous polyposis coli protein isoform X1 [K02085]
APC2 (100966348): adenomatous polyposis coli protein 2 isoform X1 [K02085]
CTNNB1 (100966689): catenin beta-1 [K02105]
AXIN1 (100964150): axin-1 isoform X2 [K02157]
FZD2 (100963711): frizzled-2 [K02235]
FZD3 (100956711): frizzled-3 [K02329]
DVL3 (100940907): segment polarity protein dishevelled homolog DVL-3 isoform X1 [K02353]
DVL2 (100947881): segment polarity protein dishevelled homolog DVL-2 isoform X1 [K02353]
DVL1 (100961331): segment polarity protein dishevelled homolog DVL-1 isoform X2 [K02353]
FZD4 (100964395): frizzled-4 [K02354]
FZD8 (100947964): frizzled-8 [K02375]
FZD5 (100963379): frizzled-5 [K02375]
FZD6 (100955382): frizzled-6 isoform X2 [K02376]
FZD1 (100948251): frizzled-1 [K02432]
FZD7 (100963272): frizzled-7 [K02432]
NFKB1 (100951061): nuclear factor NF-kappa-B p105 subunit isoform X1 [K02580]
TCF7 (100947392): transcription factor 7 isoform X1 [K02620]
HRAS (100951644): GTPase HRas isoform X1 [K02833]
FZD10 (100943205): frizzled-10 [K02842]
FZD9 (100943348): frizzled-9 [K02842]
LRP6 (100961774): low-density lipoprotein receptor-related protein 6 [K03068]
GSK3B (100952751): glycogen synthase kinase-3 beta [K03083; EC 2.7.11.26]
WNT1 (100943890): proto-oncogene Wnt-1 [K03209]
EGFR (100950302): epidermal growth factor receptor isoform X1 [K04361; EC 2.7.10.1]
FGFR1 (100960708): fibroblast growth factor receptor 1 isoform X1 [K04362; EC 2.7.10.1]
PDGFRA (100961338): platelet-derived growth factor receptor alpha [K04363; EC 2.7.10.1]
RAF1 (100941062): RAF proto-oncogene serine/threonine-protein kinase isoform X1 [K04366; EC 2.7.11.1]
MAP2K1 (100959926): dual specificity mitogen-activated protein kinase kinase 1 [K04368; EC 2.7.12.2]
MAP2K2 (100956072): dual specificity mitogen-activated protein kinase kinase 2 isoform X2 [K04369; EC 2.7.12.2]
MAPK1 (100951533): mitogen-activated protein kinase 1 [K04371; EC 2.7.11.24]
MAPK3 (100957343): mitogen-activated protein kinase 3 [K04371; EC 2.7.11.24]
AXIN2 (100964757): axin-2 [K04385]
RAC1 (100951369): ras-related C3 botulinum toxin substrate 1 [K04392]
100947706: cell division control protein 42 homolog [K04393]
CDC42 (100950992): cell division control protein 42 homolog [K04393]
STK3 (100964932): serine/threonine-protein kinase 3 [K04412]
TAOK1 (100943679): serine/threonine-protein kinase TAO1 isoform X1 [K04429; EC 2.7.11.1]
TAOK3 (100944934): serine/threonine-protein kinase TAO3 isoform X1 [K04429; EC 2.7.11.1]
TAOK2 (100959460): serine/threonine-protein kinase TAO2 isoform X4 [K04429; EC 2.7.11.1]
MAP2K3 (100955929): dual specificity mitogen-activated protein kinase kinase 3 isoform X2 [K04432; EC 2.7.12.2]
MAPK9 (100957169): mitogen-activated protein kinase 9 isoform X1 [K04440; EC 2.7.11.24]
MAPK10 (100960275): mitogen-activated protein kinase 10 isoform X1 [K04440; EC 2.7.11.24]
MAPK8 (100967053): mitogen-activated protein kinase 8 isoform X1 [K04440; EC 2.7.11.24]
MAPK14 (100956269): mitogen-activated protein kinase 14 isoform X1 [K04441; EC 2.7.11.24]
MAPK13 (100957118): mitogen-activated protein kinase 13 [K04441; EC 2.7.11.24]
MAPK11 (100963993): mitogen-activated protein kinase 11 isoform X2 [K04441; EC 2.7.11.24]
MAPK12 (100964304): mitogen-activated protein kinase 12 [K04441; EC 2.7.11.24]
CHUK (100949554): inhibitor of nuclear factor kappa-B kinase subunit alpha isoform X1 [K04467; EC 2.7.11.10]
TCF7L1 (100940553): transcription factor 7-like 1 [K04490]
TCF7L2 (100943434): transcription factor 7-like 2 isoform X11 [K04491]
LEF1 (100958411): lymphoid enhancer-binding factor 1 isoform X1 [K04492]
CREBBP (100943144): CREB-binding protein isoform X3 [K04498; EC 2.3.1.48]
EP300 (100963040): histone acetyltransferase p300 isoform X1 [K04498; EC 2.3.1.48]
VANGL1 (100943027): vang-like protein 1 [K04510]
VANGL2 (100950542): vang-like protein 2 [K04510]
PRICKLE4 (100943540): prickle-like protein 4 [K04511]
PRICKLE3 (100951298): prickle planar cell polarity protein 3 [K04511]
PRICKLE2 (100952266): prickle-like protein 2 [K04511]
PRICKLE1 (100955346): prickle-like protein 1 [K04511]
DAAM2 (100951140): disheveled-associated activator of morphogenesis 2 [K04512]
DAAM1 (100963217): disheveled-associated activator of morphogenesis 1 [K04512]
RHOA (100954771): transforming protein RhoA [K04513]
ROCK1 (100964845): rho-associated protein kinase 1 [K04514; EC 2.7.11.39]
PSEN2 (100958952): presenilin-2 isoform X1 [K04522; EC 3.4.23.-]
CELSR1 (100940997): cadherin EGF LAG seven-pass G-type receptor 1 [K04600]
CELSR2 (100948372): cadherin EGF LAG seven-pass G-type receptor 2 [K04601]
CELSR3 (100944039): cadherin EGF LAG seven-pass G-type receptor 3 [K04602]
NFKBIA (100947991): NF-kappa-B inhibitor alpha [K04734]
RELA (100957990): transcription factor p65 isoform X3 [K04735]
SCN5A (100957865): sodium channel protein type 5 subunit alpha isoform X1 [K04838]
SCN1B (100947172): sodium channel subunit beta-1 [K04845]
SCN2B (100941065): sodium channel subunit beta-2 [K04846]
SCN3B (100947368): sodium channel subunit beta-3 [K04847]
SCN4B (100941381): sodium channel subunit beta-4 isoform X1 [K04848]
ERBB2 (100953964): receptor tyrosine-protein kinase erbB-2 [K05083; EC 2.7.10.1]
IGF1R (100944394): insulin-like growth factor 1 receptor isoform X1 [K05087; EC 2.7.10.1]
PDGFRB (100951606): platelet-derived growth factor receptor beta isoform X1 [K05089; EC 2.7.10.1]
FLT4 (100941807): vascular endothelial growth factor receptor 3 isoform X1 [K05097; EC 2.7.10.1]
KDR (100944640): vascular endothelial growth factor receptor 2 [K05098; EC 2.7.10.1]
MET (100948196): hepatocyte growth factor receptor isoform X1 [K05099; EC 2.7.10.1]
RYK (100941759): tyrosine-protein kinase RYK [K05128; EC 2.7.10.1]
GABRA5 (100941086): gamma-aminobutyric acid receptor subunit alpha-5 [K05175]
GABRA2 (100954326): gamma-aminobutyric acid receptor subunit alpha-2 isoform X2 [K05175]
GABRA4 (100954634): gamma-aminobutyric acid receptor subunit alpha-4 isoform X1 [K05175]
GABRA1 (100957365): gamma-aminobutyric acid receptor subunit alpha-1 isoform X1 [K05175]
GABRA6 (100958314): gamma-aminobutyric acid receptor subunit alpha-6 [K05175]
GABRA3 (100961059): gamma-aminobutyric acid receptor subunit alpha-3 isoform X1 [K05175]
GABRB3 (100941625): gamma-aminobutyric acid receptor subunit beta-3 isoform X1 [K05181]
GABRB1 (100954948): gamma-aminobutyric acid receptor subunit beta-1 isoform X1 [K05181]
GABRB2 (100958637): gamma-aminobutyric acid receptor subunit beta-2 isoform X3 [K05181]
GABRD (100965004): gamma-aminobutyric acid receptor subunit delta [K05184]
GABRE (100961382): gamma-aminobutyric acid receptor subunit epsilon [K05185]
GABRG3 (100945525): gamma-aminobutyric acid receptor subunit gamma-3 [K05186]
GABRG1 (100954017): gamma-aminobutyric acid receptor subunit gamma-1 [K05186]
GABRG2 (100956855): gamma-aminobutyric acid receptor subunit gamma-2 isoform X1 [K05186]
GABRP (100949613): gamma-aminobutyric acid receptor subunit pi isoform X1 [K05189]
100940751: gamma-aminobutyric acid receptor subunit rho-2 [K05190]
100958621: gamma-aminobutyric acid receptor subunit rho-1 isoform X1 [K05190]
GABRR3 (100965775): gamma-aminobutyric acid receptor subunit rho-3 [K05190]
GABRQ (100960738): gamma-aminobutyric acid receptor subunit theta [K05192]
ATN1 (100948851): atrophin-1 (dentatorubral-pallidoluysian atrophy protein) [K05626]
RERE (100950619): arginine-glutamic acid dipeptide repeats protein [K05628]
100958318: cadherin-1 [K05689]
CTNND1 (100954156): catenin delta-1 isoform X1 [K05690]
CTNNA1 (100960110): catenin alpha-1 [K05691]
CTNNA2 (100960331): catenin alpha-2 isoform X3 [K05691]
CTNNA3 (100967150): catenin alpha-3 [K05691]
ACTG1 (100953854): actin, cytoplasmic 2 [K05692]
ACTB (100960800): actin, cytoplasmic 1 [K05692]
100966429: actin, cytoplasmic 1-like [K05692]
ACTN1 (100961668): alpha-actinin-1 isoform X1 [K05699]
ACTN4 (100964271): alpha-actinin-4 isoform X1 [K05699]
VCL (100941404): vinculin isoform X1 [K05700]
TJP1 (100952145): tight junction protein ZO-1 isoform X2 [K05701]
AFDN (100944943): afadin isoform X1 [K05702]
PTK2 (100962373): focal adhesion kinase 1 isoform X2 [K05725; EC 2.7.10.2]
VAV1 (100947275): proto-oncogene vav isoform X1 [K05730]
VAV2 (100950628): guanine nucleotide exchange factor VAV2 isoform X1 [K05730]
VAV3 (100963265): guanine nucleotide exchange factor VAV3 [K05730]
ARHGAP35 (100943600): rho GTPase-activating protein 35 [K05732]
ENAH (100943336): protein enabled homolog isoform X1 [K05746]
CYFIP2 (100956957): cytoplasmic FMR1-interacting protein 2 [K05749]
CYFIP1 (100966722): cytoplasmic FMR1-interacting protein 1 isoform X1 [K05749]
NCKAP1L (100951983): nck-associated protein 1-like [K05750]
NCKAP1 (100952415): nck-associated protein 1 isoform X1 [K05750]
ABI2 (100943306): abl interactor 2 [K05751]
BRK1 (100952589): protein BRICK1 [K05752]
WASF1 (100957887): wiskott-Aldrich syndrome protein family member 1 [K05753]
ARPC5L (100945228): actin-related protein 2/3 complex subunit 5-like protein [K05754]
ARPC5 (100950493): actin-related protein 2/3 complex subunit 5 [K05754]
ARPC3 (100950633): actin-related protein 2/3 complex subunit 3 [K05756]
ARPC1B (100953817): actin-related protein 2/3 complex subunit 1B [K05757]
ARPC1A (100954135): actin-related protein 2/3 complex subunit 1A [K05757]
ARPC2 (100953949): actin-related protein 2/3 complex subunit 2 [K05758]
PTK2B (100959766): protein-tyrosine kinase 2-beta isoform X1 [K05871; EC 2.7.10.2]
PALS1 (100966816): MAGUK p55 subfamily member 5 isoform X1 [K06091]
MPDZ (100940670): multiple PDZ domain protein [K06095]
AMOTL1 (100954027): angiomotin like [K06104]
AMOTL2 (100959853): angiomotin like [K06104]
PSENEN (100953483): presenilin enhancer 2 [K06170]
NCSTN (100951165): nicastrin [K06171]
APH1B (100943723): gamma-secretase subunit APH-1 [K06172]
APH1A (100954870): gamma-secretase subunit APH-1 [K06172]
PPP1CA (100941909): serine/threonine-protein phosphatase PP1-alpha catalytic subunit [K06269; EC 3.1.3.16]
100945379: serine\/threonine-protein phosphatase PP1-gamma catalytic subunit-like [K06269; EC 3.1.3.16]
PPP1CB (100960152): serine/threonine-protein phosphatase PP1-beta catalytic subunit [K06269; EC 3.1.3.16]
VASP (100961047): vasodilator-stimulated phosphoprotein isoform X1 [K06274]
CDH5 (100957369): cadherin-5 [K06533]
YWHAE (100959168): 14-3-3 protein epsilon [K06630]
MOB1B (100943401): MOB kinase activator 1 [K06685]
MOB1A (100944738): MOB kinase activator 1 [K06685]
ADAM10 (100962332): disintegrin and metalloproteinase domain-containing protein 10 [K06704; EC 3.4.24.81]
CDH2 (100951317): cadherin-2 [K06736]
CDH3 (100964505): cadherin 3, type 1, P-cadherin [K06796]
CDH4 (100944711): cadherin 4, type 1, R-cadherin [K06797]
CDH7 (100953133): cadherin 7, type 2 [K06799]
CDH10 (100960899): cadherin 10, type 2, T2-cadherin [K06802]
CDH11 (100957672): cadherin 11, type 2, OB-cadherin [K06803]
CDH12 (100961214): cadherin 12, type 2, N-cadherin 2 [K06804]
CDH18 (100961535): cadherin 18, type 2 [K06805]
CDH19 (100952818): cadherin 19, type 2 [K06806]
CDH20 (100956696): cadherin 20, type 2 [K06807]
CDH13 (100947666): cadherin 13, H-cadherin [K06808]
CDH15 (100941823): cadherin 15, M-cadherin [K06809]
CDH16 (100954140): cadherin 16, KSP-cadherin [K06810]
CDH17 (100946251): cadherin 17, LI cadherin [K06811]
CDH22 (100944285): cadherin 22 [K06812]
IKBKB (100946157): inhibitor of nuclear factor kappa-B kinase subunit beta [K07209; EC 2.7.11.10]
IKBKG (100958883): NF-kappa-B essential modulator isoform X1 [K07210]
GJA1 (100942019): gap junction alpha-1 protein [K07372]
DSG1 (100950380): desmoglein 1 [K07596]
DSG2 (100956043): desmoglein-2 [K07597]
DSG3 (100956354): desmoglein 3 [K07598]
DSG4 (100950064): desmoglein 4 [K07599]
DSC1 (100956667): desmocollin 1 [K07600]
100956979: desmocollin-2 [K07601]
100950686: desmocollin 3 [K07602]
KRT23 (100940379): keratin, type I cytoskeletal 23 [K07604]
KRT35 (100940699): keratin, type I cuticular Ha5 [K07604]
KRT16 (100941017): keratin, type I cytoskeletal 16 [K07604]
KRT40 (100941336): keratin, type I cytoskeletal 40 [K07604]
KRT32 (100941648): keratin, type I cuticular Ha2 [K07604]
KRT39 (100941956): keratin, type I cytoskeletal 39 [K07604]
100942556: LOW QUALITY PROTEIN: keratin, type I cytoskeletal 18-like [K07604]
KRT28 (100944600): keratin, type I cytoskeletal 28 [K07604]
KRT27 (100944916): keratin, type I cytoskeletal 27 isoform X2 [K07604]
KRT25 (100945237): keratin, type I cytoskeletal 25 [K07604]
KRT18 (100951774): keratin, type I cytoskeletal 18 [K07604]
KRT9 (100958889): keratin, type I cytoskeletal 9 [K07604]
KRT13 (100959202): keratin, type I cytoskeletal 13 isoform X1 [K07604]
KRT36 (100959518): keratin, type I cuticular Ha6 [K07604]
100959837: keratin, type I cuticular Ha8 [K07604]
100960142: keratin, type I cuticular Ha7-like [K07604]
100960451: LOW QUALITY PROTEIN: keratin, type I microfibrillar 48 kDa, component 8C-1 [K07604]
KRT20 (100963601): keratin, type I cytoskeletal 20 [K07604]
KRT10 (100963915): keratin, type I cytoskeletal 10 [K07604]
KRT26 (100964224): keratin, type I cytoskeletal 26 [K07604]
100964538: keratin, type I cytoskeletal 24 [K07604]
100964857: keratin, type I cytoskeletal 24-like [K07604]
KRT17 (100965793): keratin, type I cytoskeletal 17 isoform X2 [K07604]
100966107: keratin, type I cuticular Ha3-I [K07604]
KRT19 (100966432): keratin, type I cytoskeletal 19 [K07604]
100966750: keratin, type I cytoskeletal 14 isoform X2 [K07604]
KRT12 (105886317): keratin, type I cytoskeletal 12 [K07604]
KRT15 (105886328): keratin, type I cytoskeletal 15 isoform X1 [K07604]
105886652: keratin, type I cuticular Ha7-like [K07604]
105886653: keratin, type I cuticular Ha3-I-like [K07604]
105886662: LOW QUALITY PROTEIN: keratin, type I cuticular Ha4 [K07604]
KRT7 (100947987): keratin, type II cytoskeletal 7 [K07605]
KRT84 (100948309): keratin, type II cuticular Hb4 [K07605]
100948622: keratin, type II cytoskeletal 6A [K07605]
KRT71 (100949569): keratin, type II cytoskeletal 71 [K07605]
KRT73 (100949889): keratin, type II cytoskeletal 73 [K07605]
KRT1 (100950208): keratin, type II cytoskeletal 1 [K07605]
100950523: keratin, type II cytoskeletal 2 oral [K07605]
KRT79 (100950825): keratin, type II cytoskeletal 79 [K07605]
KRT78 (100951145): keratin, type II cytoskeletal 78 [K07605]
KRT8 (100951454): keratin, type II cytoskeletal 8 [K07605]
KRT80 (100957325): keratin, type II cytoskeletal 80 [K07605]
100957625: keratin, type II cuticular Hb3 [K07605]
100957943: keratin, type II cuticular Hb1 [K07605]
100958269: keratin, type II cuticular Hb6 isoform X1 [K07605]
100958589: keratin, type II cuticular Hb1-like [K07605]
100958908: keratin, type II cuticular Hb5 [K07605]
KRT75 (100959224): keratin, type II cytoskeletal 75 [K07605]
KRT5 (100959855): keratin, type II cytoskeletal 5 isoform X1 [K07605]
KRT72 (100960163): keratin, type II cytoskeletal 72 isoform X1 [K07605]
KRT74 (100960472): keratin, type II cytoskeletal 74 [K07605]
KRT77 (100961108): keratin, type II cytoskeletal 1b [K07605]
KRT3 (100961428): keratin, type II cytoskeletal 3 [K07605]
KRT82 (105886314): keratin, type II cuticular Hb2 [K07605]
KRT2 (105886335): keratin, type II cytoskeletal 2 epidermal [K07605]
KRT4 (105887046): keratin, type II cytoskeletal 4 isoform X1 [K07605]
105887385: LOW QUALITY PROTEIN: keratin, type II cytoskeletal 8-like [K07605]
105887457: LOW QUALITY PROTEIN: keratin, type II cytoskeletal 8-like [K07605]
VIM (100950506): vimentin [K07606]
DES (100967160): desmin [K07610]
KRAS (100953050): GTPase KRas isoform X3 [K07827]
NRAS (100949583): GTPase NRas isoform X1 [K07828]
RRAS (100948262): ras-related protein R-Ras [K07829]
RRAS2 (100958945): ras-related protein R-Ras2 [K07830]
MRAS (100967191): ras-related protein M-Ras [K07831]
RAC2 (100957182): ras-related C3 botulinum toxin substrate 2 [K07860]
RAC3 (100948274): ras-related C3 botulinum toxin substrate 3 [K07861]
LATS1 (100955018): serine\/threonine-protein kinase LATS1 isoform X1 [K08791; EC 2.7.11.1]
LATS2 (100960498): serine\/threonine-protein kinase LATS2 [K08791; EC 2.7.11.1]
CSNK1A1L (100942799): casein kinase I [K08957; EC 2.7.11.1]
CSNK1A1 (100953920): casein kinase I isoform X3 [K08957; EC 2.7.11.1]
100961078: casein kinase I-like isoform X1 [K08957; EC 2.7.11.1]
100963051: casein kinase I-like isoform X1 [K08957; EC 2.7.11.1]
100964686: casein kinase I-like [K08957; EC 2.7.11.1]
TEAD3 (100944190): transcriptional enhancer factor [K09448]
TEAD2 (100952796): transcriptional enhancer factor [K09448]
TEAD4 (100958413): transcriptional enhancer factor [K09448]
TEAD1 (100965871): transcriptional enhancer factor [K09448]
JUP (100965477): junction plakoglobin [K10056]
MYO1F (100943253): unconventional myosin-If isoform X1 [K10356]
MYO1A (100945048): unconventional myosin-Ia [K10356]
MYO1D (100950851): unconventional myosin-Id [K10356]
MYO1B (100957385): unconventional myosin-Ib isoform X1 [K10356]
MYO1C (100958113): unconventional myosin-Ic isoform X1 [K10356]
MYO1G (100960932): unconventional myosin-Ig [K10356]
MYO1E (100964426): unconventional myosin-Ie isoform X1 [K10356]
MYO1H (100964990): unconventional myosin-Ih [K10356]
MYO7A (100950956): unconventional myosin-VIIa [K10359]
FMN1 (100942395): formin-1 isoform X1 [K10367]
DSP (100953441): desmoplakin isoform X1 [K10381]
PKP1 (100940946): plakophilin-1 [K10387]
PKP2 (100963425): plakophilin-2 [K12642]
ERBIN (100947631): erbb2-interacting protein [K12796]
PPP1R1B (100955947): protein phosphatase 1 regulatory subunit 1B [K15494]
100945575: LOW QUALITY PROTEIN: 14-3-3 protein beta/alpha-like [K16197]
YWHAQ (100948188): 14-3-3 protein theta [K16197]
100953470: 14-3-3 protein zeta/delta [K16197]
YWHAZ (100953720): 14-3-3 protein zeta/delta [K16197]
YWHAB (100958798): 14-3-3 protein beta/alpha [K16197]
YWHAG (100940414): 14-3-3 protein gamma [K16198]
YWHAH (100944008): 14-3-3 protein eta [K16198]
100945724: protocadherin beta-16 [K16494]
100946037: protocadherin beta-18 [K16494]
100956225: protocadherin beta-14-like [K16494]
105887266: protocadherin beta-14-like [K16494]
100943920: protocadherin gamma subfamily C [K16497]
PCDH1 (100942342): protocadherin-1 isoform X1 [K16498]
PCDH11X (100954148): LOW QUALITY PROTEIN: protocadherin-11 X-linked [K16498]
PCDH20 (100960680): protocadherin-20 [K16498]
PCDH9 (100961218): protocadherin-9 isoform X1 [K16498]
PCDH7 (100961266): protocadherin-7 [K16498]
PCDH12 (100942023): protocadherin 12/17/18, delta 2 [K16499]
PCDH8 (100957015): protocadherin 12/17/18, delta 2 [K16499]
PCDH17 (100958174): protocadherin 12/17/18, delta 2 [K16499]
PCDH10 (100961908): protocadherin 12/17/18, delta 2 [K16499]
PCDH18 (100963036): protocadherin 12/17/18, delta 2 [K16499]
PCDH19 (100963549): protocadherin 12/17/18, delta 2 [K16499, K28837]
PCDH15 (100952247): protocadherin-15 [K16500]
FAT1 (100955558): protocadherin Fat 1 isoform X2 [K16506]
FAT3 (100959156): protocadherin Fat 3 [K16506]
FAT2 (100962929): protocadherin Fat 2 [K16506]
DCHS1 (100949173): protocadherin-16/23 [K16507]
DCHS2 (100953454): protocadherin-16/23 [K16507]
FAT4 (100944222): protocadherin Fat 4 [K16669]
WTIP (100943358): LIM domain-containing protein [K16682]
LIMD1 (100949802): LIM domain-containing protein [K16682]
AJUBA (100959616): LIM domain-containing protein [K16682]
NF2 (100949237): merlin isoform X2 [K16684]
WWC1 (100953394): protein KIBRA [K16685]
SAV1 (100940724): scaffold protein salvador [K16686]
YAP1 (100948954): transcriptional coactivator YAP1 [K16687]
100950695: transcriptional coactivator YAP1 [K16687]
WWTR1 (100957426): WW domain-containing transcription regulator protein 1 [K16820]
ACTR2 (100946192): actin-related protein 2 [K17260]
ROCK2 (100953342): rho-associated protein kinase 2 isoform X2 [K17388; EC 2.7.11.39]
100948324: LOW QUALITY PROTEIN: actin-related protein 3 [K18584]
ACTR3B (100948421): actin-related protein 3B isoform X1 [K18584]
SHOC2 (100946187): leucine-rich repeat protein SHOC2 [K19613]
USH1C (100941179): harmonin [K21877]
USH1G (100953644): Usher syndrome type-1G protein [K21878]
TMC2 (100947976): transmembrane channel-like protein [K21988]
TMC8 (100948902): transmembrane channel-like protein [K21988]
TMC6 (100949214): transmembrane channel-like protein [K21988]
TMC3 (100953944): transmembrane channel-like protein [K21988]
TMC5 (100955973): transmembrane channel-like protein [K21988]
TMC7 (100956284): transmembrane channel-like protein [K21988]
TMC4 (100965266): transmembrane channel-like protein [K21988]
TMC1 (100965770): transmembrane channel-like protein [K21988]
CDH26 (100953237): cadherin 26 [K22658]
LIMA1 (100944517): LIM domain and actin-binding protein 1 [K23026]
EVL (100941340): Ena/VASP-like protein [K23487]
CTNND2 (100965189): catenin delta-2 isoform X1 [K23491]
CIB2 (100944902): calcium and integrin-binding family member 2 [K23837]
LHFPL2 (100944596): LHFPL tetraspan subfamily member protein [K23893]
LHFPL5 (100945149): LHFPL tetraspan subfamily member protein [K23893]
LHFPL3 (100954863): LHFPL tetraspan subfamily member protein [K23893]
LHFPL1 (100957187): LHFPL tetraspan subfamily member protein [K23893]
LHFPL4 (100957705): LHFPL tetraspan subfamily member protein [K23893]
LHFPL6 (100958862): LHFPL tetraspan subfamily member protein [K23893]
TMIE (100954730): transmembrane inner ear expressed protein [K23907]
PKP3 (100944375): plakophilin 3 [K28841]
